CDP-diacylglycerol biosynthesis in Anaeromyxobacter dehalogenans 2CP-1

Class: Phospholipid metabolism. Proteins placed by automatic annotation (unreviewed entries).

Sub-pathway: CDP-diacylglycerol from sn-glycerol 3-phosphate
Step 1 of 3: glycerol-3-phosphate 1-O-acyltransferase (EC 2.3.1.15). Genes: A2cp1_2667 (B8JDF5)
  sn-glycerol 3-phosphate + an acyl-CoA = a 1-acyl-sn-glycero-3-phosphate + CoA [RHEA:15325]
Step 2 of 3: 1-acylglycerol-3-phosphate O-acyltransferase (EC 2.3.1.51). Genes: A2cp1_4067 (B8J9J7), A2cp1_0276 (B8J9T2), A2cp1_2351 (B8JB62)
  a 1-acyl-sn-glycero-3-phosphate + an acyl-CoA = a 1,2-diacyl-sn-glycero-3-phosphate + CoA [RHEA:19709]
Step 3 of 3: phosphatidate cytidylyltransferase (EC 2.7.7.41). Genes: A2cp1_3724 (B8J6S8)
  a 1,2-diacyl-sn-glycero-3-phosphate + CTP + H(+) = a CDP-1,2-diacyl-sn-glycerol + diphosphate [RHEA:16229]
